Sec pathway in Thomasclavelia ramosa FDAARGOS 1105

Genome GCF_016728785.1 (Erysipelotrichia); 7 of 9 orthologous groups present.

- SecA, Preprotein translocase subunit SecA (COG0653): I6I62_RS01645 (WP_003536295.1, 877 aa)
- SecE, Preprotein translocase subunit SecE (COG0690): I6I62_RS16020 (WP_003537003.1, 62 aa)
- SecG, Protein translocase subunit SecG (COG1314): I6I62_RS00275 (WP_003535816.1, 76 aa)
- SecY, Preprotein translocase subunit SecY (COG0201): I6I62_RS15525 (WP_003536845.1, 433 aa)
- Srp, Signal recognition particle GTPase Srp/Ffh (COG0541): I6I62_RS05860 (WP_003538215.1, 464 aa)
- FtsY, Signal recognition particle GTPase FtsY (COG0552): I6I62_RS05870 (WP_003538213.1, 327 aa)
- YidC, Membrane protein insertase Oxa1/YidC/SpoIIIJ (COG0706): I6I62_RS13685 (WP_201899876.1, 298 aa)
Not found in this genome: SecB (COG1952), Oxa1 (COG1422)
